L-valine degradation in Mycobacterium liflandii 128FXT

Class: Amino-acid degradation. Proteins placed by automatic annotation (unreviewed entries).

Member: 3-hydroxyisobutyrate dehydrogenase (EC 1.1.1.31). Genes: mmsB (MULP_01209, L7V3Z5)
  3-hydroxy-2-methylpropanoate + NAD(+) = 2-methyl-3-oxopropanoate + NADH + H(+) [RHEA:17681]
